D-tagatose 6-phosphate degradation in Anaerotruncus massiliensis (ex Liu et al. 2021)

Class: Carbohydrate metabolism. Proteins placed by automatic annotation (unreviewed entries).

Sub-pathway: D-glyceraldehyde 3-phosphate and glycerone phosphate from D-tagatose 6-phosphate
Step 1 of 2: tagatose-6-phosphate kinase (EC 2.7.1.144). Genes: D4A47_03505 (A0A498CT54)
  D-tagatofuranose 6-phosphate + ATP = D-tagatofuranose 1,6-bisphosphate + ADP + H(+) [RHEA:12420]
